Pathway: Inositol phosphate metabolism - Polistes canadensis
KEGG pathway pcf00562
Organism: Polistes canadensis (Eukaryotes > Animals > Insects > Hymenoptera)
Projected from a reference pathway through KEGG orthologs, so not all of it need apply to this organism.
Class: Metabolism > Carbohydrate metabolism

Inositol phosphate metabolism, Ins(1,3,4)P3 => phytate (module M00132, complete in this genome)
Step 1: 1D-myo-Inositol 1,3,4-trisphosphate => 1D-myo-Inositol 1,3,4,6-tetrakisphosphate. ATP + 1D-myo-Inositol 1,3,4-trisphosphate <=> ADP + 1D-myo-Inositol 1,3,4,6-tetrakisphosphate (R03429, EC 2.7.1.159). Catalysed by inositol-1,3,4-trisphosphate 5/6-kinase / inositol-tetrakisphosphate 1-kinase: 106784291.
Step 2: 1D-myo-Inositol 1,3,4,6-tetrakisphosphate => 1D-myo-Inositol 1,3,4,5,6-pentakisphosphate. ATP + 1D-myo-Inositol 1,3,4,6-tetrakisphosphate <=> ADP + 1D-myo-Inositol 1,3,4,5,6-pentakisphosphate (R03478, EC 2.7.1.140). Catalysed by inositol-polyphosphate multikinase: Ipk2 (106789901).
Step 3: 1D-myo-Inositol 1,3,4,5,6-pentakisphosphate => Phytic acid. Phytic acid + ADP <=> 1D-myo-Inositol 1,3,4,5,6-pentakisphosphate + ATP (R05202, EC 2.7.1.158). Catalysed by inositol-pentakisphosphate 2-kinase: Ipk1 (106791892).

Inositol phosphate metabolism, PI=> PIP2 => Ins(1,4,5)P3 => Ins(1,3,4,5)P4 (module M00130, partly present)
Step 1: 1-Phosphatidyl-D-myo-inositol => 1-Phosphatidyl-1D-myo-inositol 4-phosphate. ATP + 1-Phosphatidyl-D-myo-inositol <=> ADP + 1-Phosphatidyl-1D-myo-inositol 4-phosphate (R03361, EC 2.7.1.67). Catalysed by phosphatidylinositol 4-kinase A: Pi4KIIIalpha (106788216); phosphatidylinositol 4-kinase type 2: Pi4KIIalpha (106789637); phosphatidylinositol 4-kinase B: fwd (106785652).
Step 2: 1-Phosphatidyl-1D-myo-inositol 4-phosphate => 1-Phosphatidyl-D-myo-inositol 4,5-bisphosphate. ATP + 1-Phosphatidyl-1D-myo-inositol 4-phosphate <=> ADP + 1-Phosphatidyl-D-myo-inositol 4,5-bisphosphate (R03469, EC 2.7.1.68). Catalysed by 1-phosphatidylinositol-4-phosphate 5-kinase: PIP5K59B (106783643).
Step 3: 1-Phosphatidyl-D-myo-inositol 4,5-bisphosphate => D-myo-Inositol 1,4,5-trisphosphate. 1-Phosphatidyl-D-myo-inositol 4,5-bisphosphate + H2O <=> D-myo-Inositol 1,4,5-trisphosphate + 1,2-Diacyl-sn-glycerol (R03435, EC 3.1.4.11). Catalysed by phosphatidylinositol phospholipase C, gamma-1: sl (106786441); phosphatidylinositol phospholipase C, beta: 106788082, Plc21C (106788447); phosphatidylinositol phospholipase C, epsilon: 106789771.
Step 4: D-myo-Inositol 1,4,5-trisphosphate => 1D-myo-Inositol 1,3,4,5-tetrakisphosphate. Reaction R03433. No gene is listed for this step.

Inositol phosphate metabolism, Ins(1,3,4,5)P4 => Ins(1,3,4)P3 => myo-inositol (module M00131, partly present)
Step 1: 1D-myo-Inositol 1,3,4,5-tetrakisphosphate => 1D-myo-Inositol 1,3,4-trisphosphate. 1D-myo-Inositol 1,3,4,5-tetrakisphosphate + H2O <=> 1D-myo-Inositol 1,3,4-trisphosphate + Orthophosphate (R03430, EC 3.1.3.56). Catalysed by inositol polyphosphate 5-phosphatase INPP5A: 5PtaseI (106785302); inositol polyphosphate 5-phosphatase INPP5J/K: 106784964.
Step 2: 1D-myo-Inositol 1,3,4-trisphosphate => D-myo-Inositol 3,4-bisphosphate. 1D-myo-Inositol 1,3,4-trisphosphate + H2O <=> D-myo-Inositol 3,4-bisphosphate + Orthophosphate (R03427, EC 3.1.3.57). Catalysed by inositol polyphosphate 1-phosphatase: Ipp (106784339).
Step 3: D-myo-Inositol 3,4-bisphosphate => 1D-myo-Inositol 3-phosphate. D-myo-Inositol 3,4-bisphosphate + H2O <=> 1D-myo-Inositol 3-phosphate + Orthophosphate (R04372, EC 3.1.3.66). Catalysed by inositol polyphosphate-4-phosphatase: 106793228.
Step 4: 1D-myo-Inositol 3-phosphate => myo-Inositol. Reaction R01187. No gene is listed for this step.

Further reactions
1-Phosphatidyl-D-myo-inositol => Inositol 1-phosphate. 1-Phosphatidyl-D-myo-inositol + H2O <=> Inositol 1-phosphate + 1,2-Diacyl-sn-glycerol (R03332, EC 3.1.4.11). Catalysed by phosphatidylinositol phospholipase C, gamma-1: sl; phosphatidylinositol phospholipase C, beta: 106788082, Plc21C; phosphatidylinositol phospholipase C, epsilon: 106789771.
3-Oxopropanoate => Acetyl-CoA. 3-Oxopropanoate + CoA + NAD+ <=> Acetyl-CoA + CO2 + NADH + H+ (R00705, EC 1.2.1.18, 1.2.1.27). Catalysed by malonate-semialdehyde dehydrogenase (acetylating) / methylmalonate-semialdehyde dehydrogenase: 106785142.
3-Oxopropanoate => Acetyl-CoA. 3-Oxopropanoate + CoA + NADP+ <=> Acetyl-CoA + CO2 + NADPH + H+ (R00706, EC 1.2.1.18). Catalysed by malonate-semialdehyde dehydrogenase (acetylating) / methylmalonate-semialdehyde dehydrogenase: 106785142.
Glycerone phosphate => D-Glyceraldehyde 3-phosphate. D-Glyceraldehyde 3-phosphate <=> Glycerone phosphate (R01015, EC 5.3.1.1). Catalysed by triosephosphate isomerase (TIM): Tpi (106791215).
myo-Inositol => D-Glucuronate. myo-Inositol + Oxygen <=> D-Glucuronate + H2O (R01184, EC 1.13.99.1). Catalysed by inositol oxygenase: Miox (106787674).
myo-Inositol => 1-Phosphatidyl-D-myo-inositol. CDP-diacylglycerol + myo-Inositol <=> CMP + 1-Phosphatidyl-D-myo-inositol (R01802, EC 2.7.8.11). Catalysed by CDP-diacylglycerol--inositol 3-phosphatidyltransferase: Pis (106791002).
1-Phosphatidyl-D-myo-inositol => 1-Phosphatidyl-1D-myo-inositol 3-phosphate. ATP + 1-Phosphatidyl-D-myo-inositol <=> ADP + 1-Phosphatidyl-1D-myo-inositol 3-phosphate (R03362, EC 2.7.1.137, 2.7.1.154). Catalysed by phosphatidylinositol 3-kinase: Pi3K59F (106790430); phosphatidylinositol-4-phosphate 3-kinase: Pi3K68D (106789070).
1-Phosphatidyl-1D-myo-inositol 3-phosphate => 1-Phosphatidyl-D-myo-inositol. 1-Phosphatidyl-1D-myo-inositol 3-phosphate + H2O <=> 1-Phosphatidyl-D-myo-inositol + Orthophosphate (R03363, EC 3.1.3.67). Catalysed by phosphatidylinositol-3,4,5-trisphosphate 3-phosphatase and dual-specificity protein phosphatase PTEN: Pten (106786252).
Phosphatidylinositol-3,4,5-trisphosphate => 1-Phosphatidyl-D-myo-inositol 4,5-bisphosphate. Phosphatidylinositol-3,4,5-trisphosphate + H2O <=> 1-Phosphatidyl-D-myo-inositol 4,5-bisphosphate + Orthophosphate (R04513, EC 3.1.3.67). Catalysed by phosphatidylinositol-3,4,5-trisphosphate 3-phosphatase and dual-specificity protein phosphatase PTEN: Pten.
1-Phosphatidyl-D-myo-inositol 4,5-bisphosphate => 1-Phosphatidyl-1D-myo-inositol 4-phosphate. 1-Phosphatidyl-D-myo-inositol 4,5-bisphosphate + H2O <=> 1-Phosphatidyl-1D-myo-inositol 4-phosphate + Orthophosphate (R04404, EC 3.1.3.36). Catalysed by inositol polyphosphate 5-phosphatase INPP5B/F: Ocrl (106789367); inositol polyphosphate 5-phosphatase INPP5E: INPP5E (106793485); synaptojanin: Synj (106785124).
1-Phosphatidyl-1D-myo-inositol 4-phosphate => 1-Phosphatidyl-1D-myo-inositol 3,4-bisphosphate. ATP + 1-Phosphatidyl-1D-myo-inositol 4-phosphate <=> ADP + 1-Phosphatidyl-1D-myo-inositol 3,4-bisphosphate (R05795, EC 2.7.1.154). Catalysed by phosphatidylinositol-4-phosphate 3-kinase: Pi3K68D.
1-Phosphatidyl-1D-myo-inositol 3,4-bisphosphate => 1-Phosphatidyl-1D-myo-inositol 3-phosphate. 1-Phosphatidyl-1D-myo-inositol 3,4-bisphosphate + H2O <=> 1-Phosphatidyl-1D-myo-inositol 3-phosphate + Orthophosphate (R07299, EC 3.1.3.66). Catalysed by inositol polyphosphate-4-phosphatase: 106793228.
1-Phosphatidyl-1D-myo-inositol 3-phosphate => 1-Phosphatidyl-1D-myo-inositol 3,5-bisphosphate. ATP + 1-Phosphatidyl-1D-myo-inositol 3-phosphate <=> ADP + 1-Phosphatidyl-1D-myo-inositol 3,5-bisphosphate (R05802, EC 2.7.1.150). Catalysed by 1-phosphatidylinositol-3-phosphate 5-kinase: fab1 (106790192).
1-Phosphatidyl-1D-myo-inositol 3,5-bisphosphate => 1-Phosphatidyl-1D-myo-inositol 5-phosphate. 1-Phosphatidyl-1D-myo-inositol 3,5-bisphosphate + H2O <=> 1-Phosphatidyl-1D-myo-inositol 5-phosphate + Orthophosphate (R10928, EC 3.1.3.95). Catalysed by myotubularin-related protein 1/2: mtm (106786282); myotubularin-related protein 3/4: 106784799; myotubularin-related protein 6/7/8: Mtmr6 (106793061); myotubularin-related protein 14: EDTP (106786759).
1-Phosphatidyl-1D-myo-inositol 5-phosphate => 1-Phosphatidyl-D-myo-inositol 4,5-bisphosphate. ATP + 1-Phosphatidyl-1D-myo-inositol 5-phosphate <=> ADP + 1-Phosphatidyl-D-myo-inositol 4,5-bisphosphate (R05803, EC 2.7.1.149). Catalysed by 1-phosphatidylinositol-5-phosphate 4-kinase: PIP4K (106786444).
1-Phosphatidyl-D-myo-inositol 4,5-bisphosphate => Phosphatidylinositol-3,4,5-trisphosphate. ATP + 1-Phosphatidyl-D-myo-inositol 4,5-bisphosphate <=> ADP + Phosphatidylinositol-3,4,5-trisphosphate (R04545, EC 2.7.1.153). Catalysed by phosphatidylinositol-4,5-bisphosphate 3-kinase catalytic subunit alpha/beta/delta: Pi3K92E (106789415).
Phosphatidylinositol-3,4,5-trisphosphate => 1-Phosphatidyl-1D-myo-inositol 3,4-bisphosphate. Phosphatidylinositol-3,4,5-trisphosphate + H2O <=> 1-Phosphatidyl-1D-myo-inositol 3,4-bisphosphate + Orthophosphate (R09827, EC 3.1.3.36). Catalysed by inositol polyphosphate 5-phosphatase INPP5B/F: Ocrl; inositol polyphosphate 5-phosphatase INPP5E: INPP5E; synaptojanin: Synj.
1-Phosphatidyl-1D-myo-inositol 3,5-bisphosphate => 1-Phosphatidyl-1D-myo-inositol 3-phosphate. 1-Phosphatidyl-1D-myo-inositol 3,5-bisphosphate + H2O <=> 1-Phosphatidyl-1D-myo-inositol 3-phosphate + Orthophosphate (R12124, EC 3.1.3.-). Catalysed by phosphatidylinositol 3,5-bisphosphate 5-phosphatase: FIG4 (106789993).
1-Phosphatidyl-1D-myo-inositol 4-phosphate => 1-Phosphatidyl-D-myo-inositol. 1-Phosphatidyl-1D-myo-inositol 4-phosphate + H2O <=> 1-Phosphatidyl-D-myo-inositol + Orthophosphate (R11680, EC 3.1.3.-). Catalysed by phosphatidylinositol 4-phosphatase: Sac1 (106788134); phosphatidylinositol 4-phosphatase: sp3 (106789295).
D-myo-Inositol 1,4,5-trisphosphate => 1D-myo-Inositol 1,4-bisphosphate. D-myo-Inositol 1,4,5-trisphosphate + H2O <=> 1D-myo-Inositol 1,4-bisphosphate + Orthophosphate (R03394, EC 3.1.3.56). Catalysed by inositol polyphosphate 5-phosphatase INPP5A: 5PtaseI; inositol polyphosphate 5-phosphatase INPP5J/K: 106784964.
1D-myo-Inositol 1,4-bisphosphate => myo-Inositol 4-phosphate. 1D-myo-Inositol 1,4-bisphosphate + H2O <=> myo-Inositol 4-phosphate + Orthophosphate (R03393, EC 3.1.3.57). Catalysed by inositol polyphosphate 1-phosphatase: Ipp.
D-myo-Inositol 1,4,5-trisphosphate => 1D-myo-Inositol 1,4,5,6-tetrakisphosphate. ATP + D-myo-Inositol 1,4,5-trisphosphate <=> ADP + 1D-myo-Inositol 1,4,5,6-tetrakisphosphate (R05800, EC 2.7.1.151). Catalysed by inositol-polyphosphate multikinase: Ipk2.
1D-myo-Inositol 1,4,5,6-tetrakisphosphate => 1D-myo-Inositol 1,3,4,5,6-pentakisphosphate. ATP + 1D-myo-Inositol 1,4,5,6-tetrakisphosphate <=> ADP + 1D-myo-Inositol 1,3,4,5,6-pentakisphosphate (R05801, EC 2.7.1.151). Catalysed by inositol-polyphosphate multikinase: Ipk2.
1D-myo-Inositol 1,3,4,5-tetrakisphosphate => D-myo-Inositol 1,4,5-trisphosphate. 1D-myo-Inositol 1,3,4,5-tetrakisphosphate + H2O <=> D-myo-Inositol 1,4,5-trisphosphate + Orthophosphate (R03434, EC 3.1.3.62). Catalysed by multiple inositol-polyphosphate phosphatase / 2,3-bisphosphoglycerate 3-phosphatase: 106783586.
1D-myo-Inositol 1,3,4-trisphosphate => 1D-myo-Inositol 1,3,4,5-tetrakisphosphate. ATP + 1D-myo-Inositol 1,3,4-trisphosphate <=> ADP + 1D-myo-Inositol 1,3,4,5-tetrakisphosphate (R03428, EC 2.7.1.159). Catalysed by inositol-1,3,4-trisphosphate 5/6-kinase / inositol-tetrakisphosphate 1-kinase: 106784291.
Phytic acid => 1-Diphosinositol pentakisphosphate. ATP + Phytic acid <=> ADP + 1-Diphosinositol pentakisphosphate (R05799, EC 2.7.4.24). Catalysed by inositol-hexakisphosphate/diphosphoinositol-pentakisphosphate 1-kinase: l(1)G0196 (106787023).
1-Diphosinositol pentakisphosphate => 1D-myo-Inositol 1,5-bis(diphosphate) 2,3,4,6-tetrakisphosphate. ATP + 1-Diphosinositol pentakisphosphate <=> ADP + 1D-myo-Inositol 1,5-bis(diphosphate) 2,3,4,6-tetrakisphosphate (R10548, EC 2.7.4.21). Catalysed by inositol-hexakisphosphate 5-kinase: Ip6k (106785979).
Phytic acid => 5-PP-InsP5. ATP + Phytic acid <=> ADP + 5-PP-InsP5 (R09087, EC 2.7.4.21). Catalysed by inositol-hexakisphosphate 5-kinase: Ip6k.
5-PP-InsP5 => 1D-myo-Inositol 1,5-bis(diphosphate) 2,3,4,6-tetrakisphosphate. ATP + 5-PP-InsP5 <=> ADP + 1D-myo-Inositol 1,5-bis(diphosphate) 2,3,4,6-tetrakisphosphate (R08964, EC 2.7.4.24). Catalysed by inositol-hexakisphosphate/diphosphoinositol-pentakisphosphate 1-kinase: l(1)G0196.
1D-myo-Inositol 3,4,5,6-tetrakisphosphate <=> 1D-myo-Inositol 1,3,4,5,6-pentakisphosphate. ATP + 1D-myo-Inositol 3,4,5,6-tetrakisphosphate <=> ADP + 1D-myo-Inositol 1,3,4,5,6-pentakisphosphate (R03479, EC 2.7.1.134). Catalysed by inositol-1,3,4-trisphosphate 5/6-kinase / inositol-tetrakisphosphate 1-kinase: 106784291.
D-Glucose 6-phosphate <=> 1D-myo-Inositol 3-phosphate (R07324, EC 5.5.1.4). Catalysed by myo-inositol-1-phosphate synthase: Inos (106790782).

Modules complete in this genome
Inositol phosphate metabolism, Ins(1,3,4)P3 => phytate (M00132)
